Regulon: Zpz_sc01799.1.g00120.1.am.mk targets
Species: Zoysia pacifica
Database: PlantRegMap
Method: promoter motif matches that lie in conserved elements or pass the FunTFBS conservation filter

Targets with a functional binding site (FunTFBS) (26):
Zpz_sc00269.1.g00320.1.am.mk, Zpz_sc00281.1.g00240.1.am.mk, Zpz_sc01826.1.g00010.1.sm.mkhc, Zpz_sc03154.1.g00060.1.sm.mk, Zpz_sc01686.1.g00010.1.sm.mkhc, Zpz_sc01972.1.g00020.1.sm.mkhc, Zpz_sc00340.1.g00130.1.sm.mkhc, Zpz_sc02395.1.g00030.1.am.mkhc, Zpz_sc00145.1.g00530.1.sm.mkhc, Zpz_sc03830.1.g00050.1.sm.mk, Zpz_sc01808.1.g00140.1.am.mkhc, Zpz_sc04597.1.g00030.1.am.mk, Zpz_sc01466.1.g00050.1.sm.mk, Zpz_sc00279.1.g00480.1.sm.mkhc, Zpz_sc02877.1.g00010.1.am.mk, Zpz_sc01987.1.g00020.1.sm.mkhc, Zpz_sc00210.1.g00540.1.am.mkhc, Zpz_sc03599.1.g00040.1.am.mk, Zpz_sc00527.1.g00440.1.am.mk, Zpz_sc00020.1.g01200.1.am.mk, Zpz_sc01591.1.g00050.1.sm.mkhc, Zpz_sc01229.1.g00140.1.am.mk, Zpz_sc01317.1.g00130.1.sm.mkhc, Zpz_sc00279.1.g00470.1.am.mk, Zpz_sc00246.1.g00020.1.am.mk,
Zpz_sc00843.1.g00040.1.sm.mk

Targets with a motif in a conserved element (330):
Zpz_sc00001.1.g02920.1.sm.mk, Zpz_sc00001.1.g03120.1.am.mk, Zpz_sc00002.1.g00220.1.sm.mk, Zpz_sc00002.1.g01130.1.sm.mk, Zpz_sc00003.1.g01540.1.sm.mkhc, Zpz_sc00003.1.g01590.1.am.mkhc, Zpz_sc00003.1.g02040.1.sm.mkhc, Zpz_sc00004.1.g00340.1.sm.mkhc, Zpz_sc00004.1.g01750.1.am.mk, Zpz_sc00007.1.g00540.1.sm.mkhc, Zpz_sc00007.1.g00610.1.sm.mk, Zpz_sc00013.1.g00360.1.am.mk, Zpz_sc00013.1.g00370.1.am.mk, Zpz_sc00014.1.g00370.1.am.mk, Zpz_sc00014.1.g00380.1.sm.mk, Zpz_sc00015.1.g00100.1.am.mkhc, Zpz_sc00015.1.g00510.1.sm.mk, Zpz_sc00017.1.g00870.1.am.mk, Zpz_sc00027.1.g00530.1.sm.mkhc, Zpz_sc00027.1.g00670.1.sm.mk, Zpz_sc00033.1.g00080.1.am.mkhc, Zpz_sc00046.1.g00610.1.sm.mkhc, Zpz_sc00046.1.g01010.1.sm.mkhc, Zpz_sc00046.1.g01020.1.sm.mk, Zpz_sc00048.1.g00200.1.sm.mk,
Zpz_sc00057.1.g00420.1.sm.mkhc, Zpz_sc00075.1.g00050.1.sm.mkhc, Zpz_sc00077.1.g00120.1.sm.mkhc, Zpz_sc00079.1.g00140.1.am.mk, Zpz_sc00089.1.g00320.1.am.mk, Zpz_sc00090.1.g00190.1.am.mk, Zpz_sc00097.1.g00330.1.am.mk, Zpz_sc00097.1.g00380.1.sm.mkhc, Zpz_sc00110.1.g00500.1.sm.mkhc, Zpz_sc00111.1.g00410.1.es.mkhc, Zpz_sc00119.1.g00050.1.am.mk, Zpz_sc00121.1.g00390.1.am.mkhc, Zpz_sc00124.1.g00760.1.sm.mkhc, Zpz_sc00125.1.g00110.1.sm.mkhc, Zpz_sc00127.1.g00280.1.sm.mkhc, Zpz_sc00130.1.g00320.1.sm.mkhc, Zpz_sc00132.1.g00090.1.am.mk, Zpz_sc00137.1.g00420.1.am.mk, Zpz_sc00140.1.g00200.1.sm.mkhc, Zpz_sc00145.1.g00360.1.am.mk, Zpz_sc00148.1.g00680.1.sm.mk, Zpz_sc00151.1.g00320.1.am.mk, Zpz_sc00153.1.g00140.1.sm.mk, Zpz_sc00157.1.g00550.1.am.mk, Zpz_sc00163.1.g00140.1.am.mkhc,
Zpz_sc00168.1.g00400.1.sm.mkhc, Zpz_sc00168.1.g00410.1.am.mk, Zpz_sc00174.1.g00500.1.am.mkhc, Zpz_sc00175.1.g00030.1.sm.mkhc, Zpz_sc00177.1.g00170.1.sm.mkhc, Zpz_sc00177.1.g00180.1.sm.mkhc, Zpz_sc00181.1.g00580.1.am.mk, Zpz_sc00195.1.g00110.1.am.mk, Zpz_sc00222.1.g00050.1.sm.mkhc, Zpz_sc00227.1.g00270.1.am.mk, Zpz_sc00237.1.g00560.1.am.mk, Zpz_sc00237.1.g00570.1.am.mk, Zpz_sc00240.1.g00130.1.sm.mk, Zpz_sc00248.1.g00140.1.sm.mk, Zpz_sc00253.1.g00070.1.sm.mk, Zpz_sc00257.1.g00450.1.am.mkhc, Zpz_sc00259.1.g00530.1.sm.mkhc, Zpz_sc00262.1.g00070.1.am.mkhc, Zpz_sc00266.1.g00420.1.sm.mk, Zpz_sc00278.1.g00210.1.sm.mk, Zpz_sc00301.1.g00400.1.am.mk, Zpz_sc00301.1.g00410.1.am.mk, Zpz_sc00304.1.g00420.1.sm.mkhc, Zpz_sc00312.1.g00220.1.sm.mk, Zpz_sc00316.1.g00250.1.am.mk,
Zpz_sc00338.1.g00300.1.sm.mk, Zpz_sc00346.1.g00410.1.sm.mk, Zpz_sc00353.1.g00170.1.am.mk, Zpz_sc00358.1.g00240.1.am.mk, Zpz_sc00362.1.g00070.1.sm.mk, Zpz_sc00362.1.g00240.1.sm.mkhc, Zpz_sc00372.1.g00490.1.sm.mk, Zpz_sc00373.1.g00260.1.sm.mk, Zpz_sc00375.1.g00250.1.am.mk, Zpz_sc00379.1.g00260.1.am.mk, Zpz_sc00379.1.g00270.1.am.mk, Zpz_sc00389.1.g00460.1.sm.mkhc, Zpz_sc00389.1.g00470.1.am.mk, Zpz_sc00391.1.g00220.1.am.mk, Zpz_sc00418.1.g00020.1.am.mk, Zpz_sc00445.1.g00240.1.sm.mkhc, Zpz_sc00460.1.g00190.1.am.mk, Zpz_sc00465.1.g00070.1.sm.mk, Zpz_sc00466.1.g00120.1.sm.mk, Zpz_sc00466.1.g00130.1.sm.mk, Zpz_sc00470.1.g00190.1.am.mk, Zpz_sc00472.1.g00200.1.sm.mkhc, Zpz_sc00481.1.g00110.1.am.mk, Zpz_sc00489.1.g00020.1.am.mkhc, Zpz_sc00495.1.g00040.1.am.mk,
Zpz_sc00495.1.g00050.1.sm.mkhc, Zpz_sc00495.1.g00400.1.sm.mkhc, Zpz_sc00497.1.g00030.1.am.mk, Zpz_sc00514.1.g00100.1.sm.mk, Zpz_sc00514.1.g00110.1.sm.mk, Zpz_sc00517.1.g00240.1.am.mkhc, Zpz_sc00529.1.g00180.1.am.mk, Zpz_sc00529.1.g00190.1.sm.mkhc, Zpz_sc00530.1.g00150.1.sm.mkhc, Zpz_sc00532.1.g00320.1.am.mk, Zpz_sc00535.1.g00080.1.am.mk, Zpz_sc00535.1.g00440.1.am.mk, Zpz_sc00539.1.g00070.1.sm.mkhc, Zpz_sc00539.1.g00080.1.am.mk, Zpz_sc00546.1.g00070.1.am.mk, Zpz_sc00564.1.g00050.1.am.mk, Zpz_sc00564.1.g00060.1.am.mk, Zpz_sc00576.1.g00130.1.am.mkhc, Zpz_sc00583.1.g00030.1.sm.mk, Zpz_sc00585.1.g00290.1.am.mk, Zpz_sc00587.1.g00220.1.am.mk, Zpz_sc00588.1.g00030.1.sm.mk, Zpz_sc00607.1.g00210.1.am.mk, Zpz_sc00611.1.g00030.1.am.mk, Zpz_sc00621.1.g00190.1.sm.mkhc,
Zpz_sc00628.1.g00300.1.am.mk, Zpz_sc00631.1.g00290.1.am.mk, Zpz_sc00659.1.g00100.1.am.mk, Zpz_sc00663.1.g00040.1.sm.mkhc, Zpz_sc00684.1.g00040.1.am.mkhc, Zpz_sc00684.1.g00090.1.sm.mkhc, Zpz_sc00721.1.g00040.1.am.mk, Zpz_sc00721.1.g00290.1.am.mk, Zpz_sc00740.1.g00180.1.sm.mk, Zpz_sc00759.1.g00120.1.sm.mkhc, Zpz_sc00761.1.g00240.1.sm.mk, Zpz_sc00764.1.g00050.1.sm.mk, Zpz_sc00764.1.g00270.1.sm.mk, Zpz_sc00780.1.g00100.1.sm.mkhc, Zpz_sc00822.1.g00090.1.am.mk, Zpz_sc00829.1.g00080.1.am.mk, Zpz_sc00843.1.g00200.1.sm.mkhc, Zpz_sc00865.1.g00160.1.am.mk, Zpz_sc00865.1.g00180.1.am.mk, Zpz_sc00867.1.g00020.1.sm.mk, Zpz_sc00904.1.g00070.1.sm.mkhc, Zpz_sc00907.1.g00250.1.sm.mkhc, Zpz_sc00919.1.g00050.1.sm.mkhc, Zpz_sc00919.1.g00070.1.am.mk, Zpz_sc00939.1.g00220.1.sm.mk,
Zpz_sc00940.1.g00110.1.sm.mk, Zpz_sc00947.1.g00140.1.am.mk, Zpz_sc00972.1.g00040.1.sm.mk, Zpz_sc00986.1.g00150.1.sm.mk, Zpz_sc00990.1.g00260.1.sm.mk, Zpz_sc00998.1.g00090.1.sm.mkhc, Zpz_sc01008.1.g00160.1.am.mk, Zpz_sc01023.1.g00090.1.am.mk, Zpz_sc01026.1.g00080.1.am.mk, Zpz_sc01028.1.g00030.1.sm.mk, Zpz_sc01046.1.g00060.1.sm.mkhc, Zpz_sc01046.1.g00070.1.am.mk, Zpz_sc01048.1.g00180.1.sm.mkhc, Zpz_sc01082.1.g00100.1.am.mk, Zpz_sc01106.1.g00120.1.sm.mk, Zpz_sc01134.1.g00260.1.am.mk, Zpz_sc01138.1.g00090.1.am.mk, Zpz_sc01158.1.g00200.1.sm.mk, Zpz_sc01162.1.g00130.1.am.mk, Zpz_sc01164.1.g00150.1.sm.mkhc, Zpz_sc01177.1.g00020.1.am.mk, Zpz_sc01178.1.g00020.1.sm.mkhc, Zpz_sc01197.1.g00130.1.am.mk, Zpz_sc01202.1.g00120.1.sm.mk, Zpz_sc01205.1.g00130.1.sm.mk,
Zpz_sc01213.1.g00030.1.am.mk, Zpz_sc01219.1.g00010.1.am.mk, Zpz_sc01220.1.g00060.1.am.mk, Zpz_sc01225.1.g00120.1.am.mk, Zpz_sc01230.1.g00200.1.sm.mk, Zpz_sc01238.1.g00060.1.sm.mkhc, Zpz_sc01239.1.g00010.1.sm.mk, Zpz_sc01257.1.g00130.1.sm.mk, Zpz_sc01257.1.g00170.1.sm.mkhc, Zpz_sc01270.1.g00070.1.sm.mk, Zpz_sc01276.1.g00020.1.am.mk, Zpz_sc01277.1.g00210.1.am.mk, Zpz_sc01298.1.g00180.1.sm.mk, Zpz_sc01305.1.g00180.1.am.mk, Zpz_sc01339.1.g00120.1.sm.mkhc, Zpz_sc01346.1.g00090.1.am.mkhc, Zpz_sc01379.1.g00140.1.sm.mkhc, Zpz_sc01393.1.g00050.1.am.mk, Zpz_sc01405.1.g00080.1.sm.mk, Zpz_sc01426.1.g00050.1.am.mkhc, Zpz_sc01432.1.g00010.1.sm.mk, Zpz_sc01437.1.g00120.1.sm.mk, Zpz_sc01443.1.g00050.1.sm.mkhc, Zpz_sc01462.1.g00030.1.sm.mk, Zpz_sc01468.1.g00090.1.am.mk,
Zpz_sc01469.1.g00060.1.sm.mkhc, Zpz_sc01469.1.g00070.1.am.mk, Zpz_sc01473.1.g00010.1.am.mk, Zpz_sc01474.1.g00010.1.am.mk, Zpz_sc01479.1.g00040.1.sm.mkhc, Zpz_sc01491.1.g00070.1.am.mk, Zpz_sc01504.1.g00010.1.am.mk, Zpz_sc01511.1.g00010.1.am.mk, Zpz_sc01539.1.g00170.1.sm.mk, Zpz_sc01539.1.g00180.1.sm.mkhc, Zpz_sc01547.1.g00100.1.sm.mk, Zpz_sc01552.1.g00050.1.sm.mk, Zpz_sc01594.1.g00060.1.am.mk, Zpz_sc01608.1.g00170.1.sm.mk, Zpz_sc01611.1.g00010.1.sm.mkhc, Zpz_sc01614.1.g00020.1.sm.mkhc, Zpz_sc01653.1.g00060.1.am.mk, Zpz_sc01680.1.g00080.1.am.mk, Zpz_sc01684.1.g00030.1.sm.mkhc, Zpz_sc01714.1.g00140.1.am.mk, Zpz_sc01717.1.g00030.1.sm.mkhc, Zpz_sc01733.1.g00110.1.sm.mk, Zpz_sc01747.1.g00010.1.am.mk, Zpz_sc01747.1.g00020.1.am.mk, Zpz_sc01752.1.g00120.1.am.mk,
Zpz_sc01761.1.g00020.1.sm.mk, Zpz_sc01784.1.g00110.1.am.mk, Zpz_sc01799.1.g00020.1.am.mk, Zpz_sc01815.1.g00110.1.sm.mkhc, Zpz_sc01821.1.g00200.1.am.mk, Zpz_sc01821.1.g00210.1.am.mk, Zpz_sc01850.1.g00130.1.sm.mkhc, Zpz_sc01864.1.g00030.1.am.mk, Zpz_sc01870.1.g00040.1.sm.mkhc, Zpz_sc01870.1.g00050.1.am.mk, Zpz_sc01871.1.g00050.1.sm.mkhc, Zpz_sc01947.1.g00060.1.sm.mkhc, Zpz_sc01948.1.g00140.1.am.mk, Zpz_sc01952.1.g00050.1.sm.mkhc, Zpz_sc01955.1.g00100.1.am.mk, Zpz_sc01974.1.g00050.1.am.mk, Zpz_sc02007.1.g00040.1.sm.mkhc, Zpz_sc02007.1.g00050.1.sm.mkhc, Zpz_sc02013.1.g00160.1.am.mkhc, Zpz_sc02027.1.g00050.1.am.mk, Zpz_sc02040.1.g00090.1.sm.mk, Zpz_sc02109.1.g00100.1.am.mk, Zpz_sc02109.1.g00110.1.am.mk, Zpz_sc02118.1.g00170.1.sm.mkhc, Zpz_sc02118.1.g00180.1.am.mk,
Zpz_sc02124.1.g00020.1.sm.mkhc, Zpz_sc02153.1.g00140.1.sm.mkhc, Zpz_sc02155.1.g00080.1.sm.mkhc, Zpz_sc02183.1.g00020.1.sm.mk, Zpz_sc02185.1.g00040.1.sm.mkhc, Zpz_sc02204.1.g00110.1.sm.mkhc, Zpz_sc02212.1.g00010.1.am.mk, Zpz_sc02220.1.g00050.1.am.mkhc, Zpz_sc02234.1.g00030.1.sm.mkhc, Zpz_sc02267.1.g00010.1.am.mk, Zpz_sc02285.1.g00030.1.sm.mkhc, Zpz_sc02285.1.g00140.1.sm.mkhc, Zpz_sc02318.1.g00010.1.am.mk, Zpz_sc02340.1.g00020.1.am.mk, Zpz_sc02348.1.g00060.1.am.mk, Zpz_sc02363.1.g00090.1.am.mk, Zpz_sc02363.1.g00100.1.sm.mk, Zpz_sc02370.1.g00100.1.am.mk, Zpz_sc02370.1.g00110.1.sm.mkhc, Zpz_sc02402.1.g00040.1.sm.mkhc, Zpz_sc02463.1.g00050.1.sm.mkhc, Zpz_sc02480.1.g00020.1.sm.mkhc, Zpz_sc02510.1.g00010.1.am.mk, Zpz_sc02514.1.g00030.1.am.mk, Zpz_sc02569.1.g00040.1.am.mk,
Zpz_sc02577.1.g00010.1.sm.mk, Zpz_sc02648.1.g00060.1.am.mk, Zpz_sc02705.1.g00100.1.am.mk, Zpz_sc02705.1.g00110.1.sm.mk, Zpz_sc02722.1.g00060.1.sm.mk, Zpz_sc02729.1.g00040.1.sm.mkhc, Zpz_sc02753.1.g00030.1.am.mk, Zpz_sc02836.1.g00010.1.am.mk, Zpz_sc02996.1.g00070.1.am.mkhc, Zpz_sc03049.1.g00030.1.sm.mk, Zpz_sc03049.1.g00060.1.am.mkhc, Zpz_sc03049.1.g00070.1.sm.mk, Zpz_sc03130.1.g00100.1.sm.mkhc, Zpz_sc03147.1.g00060.1.sm.mkhc, Zpz_sc03238.1.g00080.1.sm.mk, Zpz_sc03257.1.g00030.1.am.mk, Zpz_sc03305.1.g00060.1.am.mk, Zpz_sc03332.1.g00020.1.sm.mk, Zpz_sc03363.1.g00020.1.sm.mk, Zpz_sc03369.1.g00060.1.am.mk, Zpz_sc03404.1.g00060.1.am.mk, Zpz_sc03447.1.g00020.1.sm.mkhc, Zpz_sc03467.1.g00020.1.sm.mkhc, Zpz_sc03507.1.g00020.1.am.mk, Zpz_sc03507.1.g00030.1.sm.mk,
Zpz_sc03627.1.g00020.1.sm.mkhc, Zpz_sc03627.1.g00030.1.am.mkhc, Zpz_sc03633.1.g00030.1.sm.mkhc, Zpz_sc03640.1.g00020.1.am.mk, Zpz_sc03641.1.g00050.1.am.mk, Zpz_sc03662.1.g00080.1.am.mk, Zpz_sc03702.1.g00010.1.sm.mk, Zpz_sc03702.1.g00020.1.sm.mkhc, Zpz_sc03703.1.g00040.1.am.mk, Zpz_sc03738.1.g00070.1.am.mk, Zpz_sc03837.1.g00070.1.sm.mk, Zpz_sc03865.1.g00060.1.am.mk, Zpz_sc03960.1.g00020.1.sm.mkhc, Zpz_sc03966.1.g00020.1.am.mkhc, Zpz_sc04084.1.g00030.1.am.mk, Zpz_sc04180.1.g00060.1.sm.mk, Zpz_sc04307.1.g00020.1.am.mk, Zpz_sc04368.1.g00010.1.am.mk, Zpz_sc04459.1.g00030.1.sm.mk, Zpz_sc04474.1.g00010.1.am.mk, Zpz_sc04515.1.g00050.1.sm.mkhc, Zpz_sc04565.1.g00030.1.am.mk, Zpz_sc04569.1.g00010.1.am.mk, Zpz_sc04642.1.g00010.1.am.mk, Zpz_sc04642.1.g00020.1.sm.mk,
Zpz_sc04906.1.g00010.1.am.mk, Zpz_sc04907.1.g00020.1.am.mk, Zpz_sc04923.1.g00010.1.sm.mk, Zpz_sc05006.1.g00020.1.am.mk, Zpz_sc05272.1.g00010.1.am.mk
